Isoprenoid biosynthesis in Streptomyces coelicolor A3 2 CFB NBC 0001

Genome GCF_008931305.1 (Actinomycetota); 13 of 18 orthologous groups present.

- GlpA, Glycerol-3-phosphate dehydrogenase (COG0578; EC 1.1.5.3): FQ762_RS03320 (WP_011027283.1, 527 aa), FQ762_RS08440 (WP_003977164.1, 538 aa), FQ762_RS24705 (WP_003974200.1, 568 aa)
  a quinone + sn-glycerol 3-phosphate = dihydroxyacetone phosphate + a quinol
- GpsA, Glycerol-3-phosphate dehydrogenase (COG0240; EC 1.1.1.94): FQ762_RS28755 (WP_011030308.1, 336 aa)
  (1) sn-glycerol 3-phosphate + NAD(+) = dihydroxyacetone phosphate + NADH + H(+). (2) sn-glycerol 3-phosphate + NADP(+) = dihydroxyacetone phosphate + NADPH + H(+)
- DAK1, Dihydroxyacetone kinase (COG2376; EC 2.7.1.29;EC 2.7.1.121): FQ762_RS02870 (WP_011027218.1, 593 aa), FQ762_RS36515 (WP_011031416.1, 199 aa), FQ762_RS36520 (WP_003972071.1, 330 aa)
  dihydroxyacetone + ATP = dihydroxyacetone phosphate + ADP + H(+); dihydroxyacetone + phosphoenolpyruvate = dihydroxyacetone phosphate + pyruvate
- GldA, Glycerol dehydrogenase (COG0371; EC 1.1.1.6): FQ762_RS13305 (WP_161270040.1, 353 aa), FQ762_RS34870 (WP_003972242.1, 353 aa)
  glycerol + NAD(+) = dihydroxyacetone + NADH + H(+)
- Idi, Isopentenyldiphosphate isomerase (COG1443; EC 5.3.3.2): FQ762_RS08570 (WP_161270004.1, 177 aa), FQ762_RS34845 (WP_003972247.1, 197 aa)
  isopentenyl diphosphate = dimethylallyl diphosphate
- LldD, Isopentenyl-diphosphate delta-isomerase (COG1304; EC 5.3.3.2): FQ762_RS03790 (WP_003978098.1, 389 aa), FQ762_RS16600 (WP_134111947.1, 428 aa)
  isopentenyl diphosphate = dimethylallyl diphosphate
- Dxr, 1-deoxy-D-xylulose 5-phosphate reductoisomerase (COG0743; EC 1.1.1.267): FQ762_RS29440 (WP_003973332.1, 418 aa)
  2-C-methyl-D-erythritol 4-phosphate + NADP(+) = 1-deoxy-D-xylulose 5-phosphate + NADPH + H(+)
- IspA, Geranylgeranyl pyrophosphate synthase (COG0142; EC 2.5.1.10): FQ762_RS00865 (WP_030862096.1, 381 aa), FQ762_RS02790 (WP_003978297.1, 352 aa), FQ762_RS02805 (WP_011027209.1, 357 aa), FQ762_RS23710 (WP_003974364.1, 336 aa), FQ762_RS27145 (WP_003973720.1, 386 aa), FQ762_RS34915 (WP_003972234.1, 354 aa)
  isopentenyl diphosphate + (2E)-geranyl diphosphate = (2E,6E)-farnesyl diphosphate + diphosphate
- IspD, 2-C-methyl-D-erythritol 4-phosphate cytidylyltransferase (COG1211; EC 2.7.7.60): FQ762_RS21915 (WP_011029521.1, 270 aa)
  2-C-methyl-D-erythritol 4-phosphate + CTP + H(+) = 4-CDP-2-C-methyl-D-erythritol + diphosphate
- IspE, 4-diphosphocytidyl-2-C-methyl-D-erythritol 2-phosphate synthase (COG1947; EC 2.7.1.148): FQ762_RS16195 (WP_011028794.1, 299 aa)
  4-CDP-2-C-methyl-D-erythritol + ATP = 4-CDP-2-C-methyl-D-erythritol 2-phosphate + ADP + H(+)
- IspF, 2-C-methyl-D-erythritol 2,4-cyclodiphosphate synthase (COG0245; EC 4.6.1.12): FQ762_RS21920 (WP_011029522.1, 170 aa)
  4-CDP-2-C-methyl-D-erythritol 2-phosphate = 2-C-methyl-D-erythritol 2,4-cyclic diphosphate + CMP
- IspG, 4-hydroxy-3-methylbut-2-enyl diphosphate synthase IspG/GcpE (COG0821; EC 1.17.7.1;EC 1.17.7.3): FQ762_RS29450 (WP_003973330.1, 385 aa), FQ762_RS34935 (WP_011031167.1, 384 aa)
  (2E)-4-hydroxy-3-methylbut-2-enyl diphosphate + 2 oxidized [2Fe-2S]-[ferredoxin] + H2O = 2-C-methyl-D-erythritol 2,4-cyclic diphosphate + 2 reduced [2Fe-2S]-[ferredoxin] + H(+); (2E)-4-hydroxy-3-methylbut-2-enyl diphosphate + oxidized [flavodoxin] + H2O + 2 H(+) = 2-C-methyl-D-erythritol 2,4-cyclic diphosphate + reduced [flavodoxin]
- IspH, 4-Hydroxy-3-methylbut-2-enyl diphosphate reductase IspH (COG0761; EC 1.17.7.4): FQ762_RS26155 (WP_003973920.1, 338 aa)
  (1) isopentenyl diphosphate + 2 oxidized [2Fe-2S]-[ferredoxin] + H2O = (2E)-4-hydroxy-3-methylbut-2-enyl diphosphate + 2 reduced [2Fe-2S]-[ferredoxin] + 2 H(+). (2) dimethylallyl diphosphate + 2 oxidized [2Fe-2S]-[ferredoxin] + H2O = (2E)-4-hydroxy-3-methylbut-2-enyl diphosphate + 2 reduced [2Fe-2S]-[ferredoxin] + 2 H(+)
Not found in this genome: PksG (COG3425), HMG1 (COG1257), ERG12 (COG1577), ERG8 (COG3890), MVD1 (COG3407)
